# Cellular respiration > glycolysis > methylglyoxal degradation > D-lactate dehydrogenase

Organism: Cardamine hirsuta
Source: MapMan bin assignment (PLAZA 5.0)

Genes assigned to this bin (1):
- CARHR206620

Identifier: 2.1.2.4
Parent bin: Cellular respiration > glycolysis > methylglyoxal degradation
